Oxidative Phosphorylation in Natrinema pellirubrum DSM 15624
Subsystem of KBase model GCF_000230735.2, a genome-scale metabolic model of Natrinema pellirubrum DSM 15624. It holds 8 reactions and 15 genes.
The model file names no subsystems; reactions are grouped by the subsystem or pathway that their identifiers have in BiGG, VMH, KEGG or MetaCyc, so a group may be only a fragment of its pathway.

- 2 H+ [cytosol] + H2 [cytosol] + Ubiquinone-8 [cytosol] -> 2 H+ [extracellular space] + Ubiquinol-8 [cytosol]. hydrogenase (ubiquinone-8: 2 protons) (EC 1.18.99.1), encoded by NATPE_RS07085.
- FADH2 + Ubiquinone-8 -> FAD + H+ + Ubiquinol-8 in the cytosol. succinate dehyrdogenase, encoded by (NATPE_RS12435 and NATPE_RS12385 and NATPE_RS12440) or NATPE_RS12430.
- NADH + H+ + 2-Demethylmenaquinone 8 -> NAD + 2-Demethylmenaquinol 8 in the cytosol. quinone reductase (EC 1.6.5.2, 1.6.5.3), encoded by NATPE_RS07235 or NATPE_RS17305.
- 2 H+ [cytosol] + Nitrate [cytosol] + Ubiquinol-8 [cytosol] -> H2O [cytosol] + 2 H+ [extracellular space] + Nitrite [cytosol] + Ubiquinone-8 [cytosol]. Nitrate reductase (Ubiquinol-8) (EC 1.7.99.4), encoded by nasA or (NATPE_RS11560 and NATPE_RS17155 and NATPE_RS17160).
- 2 H+ [cytosol] + Nitrate [cytosol] + Menaquinol 8 [cytosol] <-> H2O [cytosol] + 2 H+ [extracellular space] + Nitrite [cytosol] + Menaquinone 8 [cytosol]. Nitrate reductase (Menaquinol-8), encoded by nasA or (NATPE_RS17155 and NATPE_RS17160 and NATPE_RS11560).
- NADH + H+ + Menaquinone 8 -> NAD + Menaquinol 8 in the cytosol. NADH dehydrogenase (menaquinone-8 & 0 protons) (EC 1.6.5.3), encoded by NATPE_RS07235 or NATPE_RS17305.
- 0.5 O2 [cytosol] + 2 H+ [cytosol] + Menaquinol 8 [cytosol] -> H2O [cytosol] + 2 H+ [extracellular space] + Menaquinone 8 [cytosol]. cytochrome oxidase bd (menaquinol-8: 2 protons), encoded by NATPE_RS07085 or cydB or sdhC.
- Glycerol-3-phosphate + Menaquinone 8 -> Glycerone-phosphate + Menaquinol 8 in the cytosol. glycerol-3-phosphate dehydrogenase (menaquinone-8) (EC 1.1.99.5), encoded by glpB and glpA.

Genes: NATPE_RS07085, NATPE_RS12435, NATPE_RS12385, NATPE_RS12440, NATPE_RS12430, NATPE_RS07235, NATPE_RS17305, glpB, glpA, nasA, NATPE_RS17155, NATPE_RS17160, NATPE_RS11560, cydB, sdhC